Organism: Thalassobaculum litoreum DSM 18839. Proteins placed by automatic annotation (unreviewed entries).

Sub-pathway: phenylpyruvate from prephenate
Step 1 of 1: prephenate dehydratase (EC 4.2.1.51). Genes: SAMN05660686_03690 (A0A8G2BKD9)
  prephenate + H(+) = 3-phenylpyruvate + CO2 + H2O [RHEA:21648]

Pathway: L-phenylalanine biosynthesis (amino-acid biosynthesis) in Thalassobaculum litoreum DSM 18839.
